Sulfur metabolism - Leptotrichia wadei
KEGG pathway lwd00920
Organism: Leptotrichia wadei (Prokaryotes > Bacteria > Fusobacteriota > Leptotrichia)
Derived from the reference map by orthology, which does not show that the pathway is active here.
Only part of this genome's gene assignments is listed here.
Class: Metabolism > Energy metabolism

Sulfur is an essential element for life and the metabolism of organic sulfur compounds plays an important role in the global sulfur cycle. Sulfur occurs in various oxidation states ranging from +6 in sulfate to -2 in sulfide (H2S). Sulfate reduction can occur in both an energy consuming assimilatory pathway and an energy producing dissimilatory pathway. The assimilatory pathway, which is found in a wide range of organisms, produces reduced sulfur compounds for the biosynthesis of S-containing amino acids and does not lead to direct excretion of sulfide. In the dissimilatory pathway, which is restricted to obligatory anaerobic bacterial and archaeal lineages, sulfate (or sulfur) is the terminal electron acceptor of the respiratory chain producing large quantities of inorganic sulfide. Both pathways start from the activation of sulfate by reaction with ATP to form adenylyl sulfate (APS). In the assimilatory pathway APS is converted to 3'-phosphoadenylyl sulfate (PAPS) and then reduced to sulfite, and sulfite is further reduced to sulfide by the assimilatory sulfite reductase. In the dissimilatory pathway APS is directly reduced to sulfite, and sulfite is further reduced to sulfide by the dissimilatory sulfite reductase. The capacity for oxidation of sulfur is quite widespread among bacteria and archaea, comprising phototrophs and chemolithoautotrophs. The SOX (sulfur-oxidation) system is a well-known sulfur oxidation pathway and is found in both photosynthetic and non-photosynthetic sulfur-oxidizing bacteria. Green sulfur bacteria and purple sulfur bacteria carry out anoxygenic photosynthesis with reduced sulfur compounds such as sulfide and elemental sulfur, as well as thiosulfate (in some species with the SOX system), as the electron donor for photoautotrophic growth. In some chemolithoautotrophic sulfur oxidizers (such as Thiobacillus denitrificans), it has been suggested that dissimilatory sulfur reduction enzymes operate in the reverse direction, forming a sulfur oxidation pathway from sulfite to APS and then to sulfate.

Cysteine biosynthesis, serine => cysteine (module M00021, complete in this genome):
1) L-Serine => O-Acetyl-L-serine. L-Serine + Acetyl-CoA <=> O-Acetyl-L-serine + CoA (R00586, EC 2.3.1.30). Catalysed by serine O-acetyltransferase: JCM16777_0120.
2) O-Acetyl-L-serine + Hydrogen sulfide => L-Cysteine. O-Acetyl-L-serine + Hydrogen sulfide <=> L-Cysteine + Acetate (R00897, EC 2.5.1.47). Catalysed by cysteine synthase: JCM16777_0121.

Further reactions:
- Sulfate <=> Adenylyl sulfate. ATP + Sulfate <=> Diphosphate + Adenylyl sulfate (R00529, EC 2.7.7.4). Catalysed by sulfate adenylyltransferase subunit 1: JCM16777_1747; sulfate adenylyltransferase subunit 2: JCM16777_1748.
- Sulfite <=> Hydrogen sulfide. Hydrogen sulfide + 3 NADP+ + 3 H2O <=> Sulfite + 3 NADPH + 3 H+ (R00858, EC 1.8.1.2). Catalysed by anaerobic sulfite reductase subunit C: asrC (JCM16777_1018); anaerobic sulfite reductase subunit A: asrA (JCM16777_1016); anaerobic sulfite reductase subunit B: asrB (JCM16777_1017).
- Sulfite <=> Hydrogen sulfide. Hydrogen sulfide + 6 Oxidized ferredoxin + 3 H2O <=> Sulfite + 6 Reduced ferredoxin + 6 H+ (R00859, EC 1.8.7.1). Catalysed by sulfite reductase (ferredoxin): JCM16777_1752.
- Adenylyl sulfate <=> Sulfite. AMP + Sulfite + FAD <=> Adenylyl sulfate + FADH2 (R08553, EC 1.8.99.2). Catalysed by adenylylsulfate reductase, subunit A: JCM16777_1750; adenylylsulfate reductase, subunit B: JCM16777_1749.
- 3'-Phosphoadenylyl sulfate => Adenylyl sulfate. 3'-Phosphoadenylyl sulfate + H2O <=> Adenylyl sulfate + Orthophosphate (R00508, EC 3.1.3.7). Catalysed by bifunctional oligoribonuclease and PAP phosphatase NrnA: JCM16777_0448.
- Sulfite <=> Hydrogen sulfide. Sulfite + 3 NADH + 3 H+ <=> Hydrogen sulfide + 3 NAD+ + 3 H2O (R10146). Catalysed by anaerobic sulfite reductase subunit C: asrC; anaerobic sulfite reductase subunit A: asrA; anaerobic sulfite reductase subunit B: asrB.
- L-Homoserine => O-Succinyl-L-homoserine. Succinyl-CoA + L-Homoserine <=> CoA + O-Succinyl-L-homoserine (R01777, EC 2.3.1.46). Catalysed by homoserine O-succinyltransferase/O-acetyltransferase: JCM16777_1357.

Other genes on the map:
- JCM16777_1751: sulfate ABC transporter ATPase [K02045; EC 7.3.2.3]
- JCM16777_1745: sulfate ABC transporter permease [K02046]
- JCM16777_1744: sulfate ABC transporter permease [K02047]
- JCM16777_1746: sulfate ABC transporter substrate-binding protein [K23163]

Modules complete in this genome:
- Cysteine biosynthesis, serine => cysteine (M00021)
